A KEGG organism pathway
Organism: Acinetobacter indicus (Prokaryotes > Bacteria > other Gammaproteobacteria > Acinetobacter)
Genes are placed on KEGG's reference pathway by orthology. The organism may not use every step.

Reactions:
  5-Carboxy-2-pentenoyl-CoA => (3S)-3-Hydroxyadipyl-CoA. 5-Carboxy-2-pentenoyl-CoA + H2O <=> (3S)-3-Hydroxyadipyl-CoA (R06942, EC 4.2.1.17). Catalysed by enoyl-CoA hydratase: CTZ23_08335; 3-hydroxyacyl-CoA dehydrogenase / enoyl-CoA hydratase / 3-hydroxybutyryl-CoA epimerase: CTZ23_03450; 3-hydroxyacyl-CoA dehydrogenase / enoyl-CoA hydratase / 3-hydroxybutyryl-CoA epimerase / enoyl-CoA isomerase: fadB (CTZ23_13785).
  (3S)-3-Hydroxyadipyl-CoA => 3-Oxoadipyl-CoA. (3S)-3-Hydroxyadipyl-CoA + NAD+ <=> 3-Oxoadipyl-CoA + NADH + H+ (R06941, EC 1.1.1.35). Catalysed by 3-hydroxyacyl-CoA dehydrogenase / enoyl-CoA hydratase / 3-hydroxybutyryl-CoA epimerase: CTZ23_03450; 3-hydroxyacyl-CoA dehydrogenase / enoyl-CoA hydratase / 3-hydroxybutyryl-CoA epimerase / enoyl-CoA isomerase: fadB.
  Cyclohexane => Cyclohexanol. Cyclohexane + Oxygen + NADH + H+ <=> Cyclohexanol + NAD+ + H2O (R06945, EC 1.14.15.3). Catalysed by alkane 1-monooxygenase: CTZ23_07770.

Name of this pathway: Caprolactam degradation - Acinetobacter indicus
KEGG pathway aid00930
Class: Metabolism > Xenobiotics biodegradation and metabolism
